CMP-3-deoxy-D-manno-octulosonate biosynthesis in Tepidamorphus gemmatus

Class: Nucleotide-sugar biosynthesis. Proteins placed by automatic annotation (unreviewed entries).

Sub-pathway: CMP-3-deoxy-D-manno-octulosonate from 3-deoxy-D-manno-octulosonate and CTP
Step 1 of 1: 3-deoxy-manno-octulosonate cytidylyltransferase (EC 2.7.7.38). Genes: kdsB (EDC22_108139, A0A4R3M723)
  3-deoxy-alpha-D-manno-oct-2-ulosonate + CTP = CMP-3-deoxy-beta-D-manno-octulosonate + diphosphate [RHEA:23448]
